# Lipid metabolism > lipid degradation > fatty acid degradation > alpha-oxidation > alpha dioxygenase

Organism: Eucalyptus grandis
Source: MapMan bin assignment (PLAZA 5.0)

Genes assigned to this bin (1):
- LOC104425827 (alpha-dioxygenase 2)

Identifier: 5.7.3.4.1
Parent bin: Lipid metabolism > lipid degradation > fatty acid degradation > alpha-oxidation
